Transport, Inner Membrane in Desulfurella amilsii TR1
Subsystem of EMBL GEMs Desulfurella amilsii TR1, a genome-scale metabolic model of Desulfurella amilsii TR1. It holds 79 reactions and 36 genes.
The model file names no subsystems; reactions are grouped by the subsystem or pathway that their identifiers have in BiGG, VMH, KEGG or MetaCyc, so a group may be only a fragment of its pathway.

- 1,2-Diacyl-sn-glycerol (didodecanoyl, n-C12:0) [periplasm] → 1,2-Diacyl-sn-glycerol (didodecanoyl, n-C12:0) [cytosol]. 1,2 diacylglycerol transport via flipping (periplasm to cytoplasm, n-C12:0), no gene assigned.
- 1,2-Diacyl-sn-glycerol (ditetradecanoyl, n-C14:0) [periplasm] → 1,2-Diacyl-sn-glycerol (ditetradecanoyl, n-C14:0) [cytosol]. 1,2 diacylglycerol transport via flipping (periplasm to cytoplasm, n-C14:0), no gene assigned.
- 1,2-Diacyl-sn-glycerol (ditetradec-7-enoyl, n-C14:1) [periplasm] → 1,2-Diacyl-sn-glycerol (ditetradec-7-enoyl, n-C14:1) [cytosol]. 1,2 diacylglycerol transport via flipping (periplasm to cytoplasm, n-C14:1), no gene assigned.
- 1,2-Diacyl-sn-glycerol (dihexadecanoyl, n-C16:0) [periplasm] → 1,2-Diacyl-sn-glycerol (dihexadecanoyl, n-C16:0) [cytosol]. 1,2 diacylglycerol transport via flipping (periplasm to cytoplasm, n-C16:0), no gene assigned.
- 1,2-Diacyl-sn-glycerol (dihexadec-9-enoyl, n-C16:1) [periplasm] → 1,2-Diacyl-sn-glycerol (dihexadec-9-enoyl, n-C16:1) [cytosol]. 1,2 diacylglycerol transport via flipping (periplasm to cytoplasm, n-C16:1), no gene assigned.
- 1,2-Diacyl-sn-glycerol (dioctadecanoyl, n-C18:0) [periplasm] → 1,2-Diacyl-sn-glycerol (dioctadecanoyl, n-C18:0) [cytosol]. 1,2 diacylglycerol transport via flipping (periplasm to cytoplasm, n-C18:0), no gene assigned.
- 1,2-Diacyl-sn-glycerol (dioctadec-11-enoyl, n-C18:1) [periplasm] → 1,2-Diacyl-sn-glycerol (dioctadec-11-enoyl, n-C18:1) [cytosol]. 1,2 diacylglycerol transport via flipping (periplasm to cytoplasm, n-C18:1), no gene assigned.
- 2-Acyl-sn-glycero-3-phosphoethanolamine (n-C12:0) [periplasm] → 2-Acyl-sn-glycero-3-phosphoethanolamine (n-C12:0) [cytosol]. 2-Acyl-sn-glycero-3-phosphoethanolamine (n-C12:0) transporter via facilitated diffusion (periplasm), no gene assigned.
- 2-Acyl-sn-glycero-3-phosphoethanolamine (n-C14:0) [periplasm] → 2-Acyl-sn-glycero-3-phosphoethanolamine (n-C14:0) [cytosol]. 2-Acyl-sn-glycero-3-phosphoethanolamine (n-C14:0) transporter via facilitated diffusion (periplasm), no gene assigned.
- 2-Acyl-sn-glycero-3-phosphoethanolamine (n-C14:1) [periplasm] → 2-Acyl-sn-glycero-3-phosphoethanolamine (n-C14:1) [cytosol]. 2-Acyl-sn-glycero-3-phosphoethanolamine (n-C14:1) transporter via facilitated diffusion (periplasm), no gene assigned.
- 2-Acyl-sn-glycero-3-phosphoethanolamine (n-C16:1) [periplasm] → 2-Acyl-sn-glycero-3-phosphoethanolamine (n-C16:1) [cytosol]. 2-Acyl-sn-glycero-3-phosphoethanolamine (n-C16:1) transporter via facilitated diffusion (periplasm), no gene assigned.
- 2-Acyl-sn-glycero-3-phosphoethanolamine (n-C18:1) [periplasm] → 2-Acyl-sn-glycero-3-phosphoethanolamine (n-C18:1) [cytosol]. 2-Acyl-sn-glycero-3-phosphoethanolamine (n-C18:1) transporter via facilitated diffusion (periplasm), no gene assigned.
- 2-Acyl-sn-glycero-3-phosphoglycerol (n-C12:0) [periplasm] → 2-Acyl-sn-glycero-3-phosphoglycerol (n-C12:0) [cytosol]. 2-Acyl-sn-glycero-3-phosphoglycerol (n-C12:0) transporter via facilitated diffusion (periplasm), no gene assigned.
- 2-Acyl-sn-glycero-3-phosphoglycerol (n-C14:0) [periplasm] → 2-Acyl-sn-glycero-3-phosphoglycerol (n-C14:0) [cytosol]. 2-Acyl-sn-glycero-3-phosphoglycerol (n-C14:0) transporter via facilitated diffusion (periplasm), no gene assigned.
- 2-Acyl-sn-glycero-3-phosphoglycerol (n-C14:1) [periplasm] → 2-Acyl-sn-glycero-3-phosphoglycerol (n-C14:1) [cytosol]. 2-Acyl-sn-glycero-3-phosphoglycerol (n-C14:1) transporter via facilitated diffusion (periplasm), no gene assigned.
- 2-Acyl-sn-glycero-3-phosphoglycerol (n-C16:0) [periplasm] → 2-Acyl-sn-glycero-3-phosphoglycerol (n-C16:0) [cytosol]. 2-Acyl-sn-glycero-3-phosphoglycerol (n-C16:0) transporter via facilitated diffusion (periplasm), no gene assigned.
- 2-Acyl-sn-glycero-3-phosphoglycerol (n-C18:0) [periplasm] → 2-Acyl-sn-glycero-3-phosphoglycerol (n-C18:0) [cytosol]. 2-Acyl-sn-glycero-3-phosphoglycerol (n-C18:0) transporter via facilitated diffusion (periplasm), no gene assigned.
- 2-Acyl-sn-glycero-3-phosphoglycerol (n-C18:1) [periplasm] → 2-Acyl-sn-glycero-3-phosphoglycerol (n-C18:1) [cytosol]. 2-Acyl-sn-glycero-3-phosphoglycerol (n-C18:1) transporter via facilitated diffusion (periplasm), no gene assigned.
- H+ [periplasm] + 4-Hydroxybenzaldehyde [periplasm] → H+ [cytosol] + 4-Hydroxybenzaldehyde [cytosol]. 4-hydroxybenzoaldehyde transport in via proton symport  (periplasm), no gene assigned.
- H+ [periplasm] + 4-Hydroxyphenylacetate [periplasm] → H+ [cytosol] + 4-Hydroxyphenylacetate [cytosol]. 4 hydroxyphenylacetate transport in via proton symport periplasm, encoded by WP_086033575.1 or WP_086034446.1 or WP_086034447.1.
- ATP [cytosol] + H2O [cytosol] + L-Asparagine [periplasm] → ADP [cytosol] + L-Asparagine [cytosol] + H+ [cytosol] + Phosphate [cytosol]. L-asparagine transport via ABC system (periplasm), no gene assigned.
- L-Aspartate [periplasm] + H+ [periplasm] → L-Aspartate [cytosol] + H+ [cytosol]. L-aspartate transport in via proton symport (periplasm), encoded by WP_086033563.1.
- H+ [periplasm] + Benzaldehyde [periplasm] → H+ [cytosol] + Benzaldehyde [cytosol]. Benzaldehyde transport in via proton symport (periplasm), no gene assigned.
- ATP [cytosol] + H2O [cytosol] + Calcium [periplasm] → ADP [cytosol] + Calcium [cytosol] + H+ [cytosol] + Phosphate [cytosol]. Calcium transport via ABC system (periplasm) (EC 3.6.3.8), encoded by WP_086034173.1.
- D-Alanine [periplasm] + H+ [periplasm] → D-Alanine [cytosol] + H+ [cytosol]. D-alanine transport in via proton symport (periplasm), no gene assigned.
- GTP [cytosol] + H2O [cytosol] + Fe3+ [periplasm] → Fe3+ [cytosol] + GDP [cytosol] + H+ [cytosol] + Phosphate [cytosol]. Iron (III) transport via ABC system (GTP) (periplasm), encoded by WP_086034733.1.
- Enterochelin [cytosol] + H+ [periplasm] → H+ [cytosol] + Enterochelin [periplasm]. Enterochelin transport (secretion), no gene assigned.
- L-Glutamate [periplasm] + H+ [periplasm] ⇌ L-Glutamate [cytosol] + H+ [cytosol]. L-glutamate transport via proton symport, reversible (periplasm), encoded by WP_086033563.1.
- (R)-Glycerate [periplasm] + H+ [periplasm] ⇌ (R)-Glycerate [cytosol] + H+ [cytosol]. D-glycerate transport via proton symport, reversible (periplasm), encoded by WP_086033354.1.
- Glycerol [cytosol] ⇌ Glycerol [periplasm]. Glycerol transport via channel (periplasm), spontaneous (no gene).
- H2O [periplasm] ⇌ H2O [cytosol]. H2O transport via diffusion (periplasm), spontaneous (no gene).
- H2 [periplasm] ⇌ H2 [cytosol]. Hydrogen transport diffusion (periplasm), spontaneous (no gene).
- ATP [cytosol] + H2O [cytosol] + L-Isoleucine [periplasm] → ADP [cytosol] + H+ [cytosol] + L-Isoleucine [cytosol] + Phosphate [cytosol]. L-isoleucine transport via ABC system (periplasm), encoded by (WP_086033309.1 and WP_086033317.1 and WP_086034193.1 and WP_086034194.1 and WP_086034195.1) or (WP_086033309.1 and WP_086033317.1 and WP_086034194.1 and WP_086034195.1 and WP_086034699.1) or (WP_086033318.1 and WP_086034191.1 and WP_086034192.1 and WP_086034700.1 and WP_086034701.1).
- H+ [periplasm] + L-Isoleucine [periplasm] ⇌ H+ [cytosol] + L-Isoleucine [cytosol]. L-isoleucine reversible transport via proton symport (periplasm), no gene assigned.
- ATP [cytosol] + H2O [cytosol] + KDO(2)-lipid IV(A) [cytosol] → ADP [cytosol] + H+ [cytosol] + Phosphate [cytosol] + KDO(2)-lipid IV(A) [periplasm]. KDO(2)-lipid IV A transport via ABC system (periplasm), encoded by WP_086033835.1.
- ATP [cytosol] + H2O [cytosol] + L-Leucine [periplasm] → ADP [cytosol] + H+ [cytosol] + L-Leucine [cytosol] + Phosphate [cytosol]. L-leucine transport via ABC system (periplasm), encoded by (WP_086033309.1 and WP_086033317.1 and WP_086034194.1 and WP_086034699.1) or (WP_086033309.1 and WP_086033317.1 and WP_086034193.1 and WP_086034194.1 and WP_086034195.1) or (WP_086033309.1 and WP_086033317.1 and WP_086034194.1 and WP_086034195.1 and WP_086034699.1) or (WP_086033318.1 and WP_086034191.1 and WP_086034192.1 and WP_086034700.1 and WP_086034701.1).
- ATP [cytosol] + H2O [cytosol] + 1,2-didodecanoyl-sn-glycerol 3-phosphate [cytosol] → ADP [cytosol] + H+ [cytosol] + Phosphate [cytosol] + 1,2-didodecanoyl-sn-glycerol 3-phosphate [periplasm]. Phosphatidate transport via ABC system (n-C12:0, periplasm), encoded by WP_086033835.1.
- ATP [cytosol] + H2O [cytosol] + 1,2-ditetradecanoyl-sn-glycerol 3-phosphate [cytosol] → ADP [cytosol] + H+ [cytosol] + Phosphate [cytosol] + 1,2-ditetradecanoyl-sn-glycerol 3-phosphate [periplasm]. Phosphatidate transport via ABC system (n-C14:0, periplasm), encoded by WP_086033835.1.
- ATP [cytosol] + H2O [cytosol] + 1,2-ditetradec-7-enoyl-sn-glycerol 3-phosphate [cytosol] → ADP [cytosol] + H+ [cytosol] + Phosphate [cytosol] + 1,2-ditetradec-7-enoyl-sn-glycerol 3-phosphate [periplasm]. Phosphatidate transport via ABC system (n-C14:1, periplasm), encoded by WP_086033835.1.
- ATP [cytosol] + H2O [cytosol] + 1,2-dihexadecanoyl-sn-glycerol 3-phosphate [cytosol] → ADP [cytosol] + H+ [cytosol] + Phosphate [cytosol] + 1,2-dihexadecanoyl-sn-glycerol 3-phosphate [periplasm]. Phosphatidate transport via ABC system (n-C16:0, periplasm), encoded by WP_086033835.1.
- ATP [cytosol] + H2O [cytosol] + 1,2-dihexadec-9-enoyl-sn-glycerol 3-phosphate [cytosol] → ADP [cytosol] + H+ [cytosol] + Phosphate [cytosol] + 1,2-dihexadec-9-enoyl-sn-glycerol 3-phosphate [periplasm]. Phosphatidate transport via ABC system (n-C16:1, periplasm), encoded by WP_086033835.1.
- ATP [cytosol] + H2O [cytosol] + 1,2-dioctadecanoyl-sn-glycerol 3-phosphate [cytosol] → ADP [cytosol] + H+ [cytosol] + Phosphate [cytosol] + 1,2-dioctadecanoyl-sn-glycerol 3-phosphate [periplasm]. Phosphatidate transport via ABC system (n-C18:0, periplasm), encoded by WP_086033835.1.
- ATP [cytosol] + H2O [cytosol] + 1,2-dioctadec-11-enoyl-sn-glycerol 3-phosphate [cytosol] → ADP [cytosol] + H+ [cytosol] + Phosphate [cytosol] + 1,2-dioctadec-11-enoyl-sn-glycerol 3-phosphate [periplasm]. Phosphatidate transport via ABC system (n-C18:1, periplasm), encoded by WP_086033835.1.
- ATP [cytosol] + H2O [cytosol] + Phosphatidylethanolamine (didodecanoyl, n-C12:0) [cytosol] → ADP [cytosol] + H+ [cytosol] + Phosphate [cytosol] + Phosphatidylethanolamine (didodecanoyl, n-C12:0) [periplasm]. Phosphatidylethanolamine transport via ABC system (n-C12:0, periplasm), encoded by WP_086033835.1.
- ATP [cytosol] + H2O [cytosol] + Phosphatidylethanolamine (ditetradecanoyl, n-C14:0) [cytosol] → ADP [cytosol] + H+ [cytosol] + Phosphate [cytosol] + Phosphatidylethanolamine (ditetradecanoyl, n-C14:0) [periplasm]. Phosphatidylethanolamine transport via ABC system (n-C14:0, periplasm), encoded by WP_086033835.1.
- ATP [cytosol] + H2O [cytosol] + Phosphatidylethanolamine (ditetradec-7-enoyl, n-C14:1) [cytosol] → ADP [cytosol] + H+ [cytosol] + Phosphate [cytosol] + Phosphatidylethanolamine (ditetradec-7-enoyl, n-C14:1) [periplasm]. Phosphatidylethanolamine transport via ABC system (n-C14:1, periplasm), encoded by WP_086033835.1.
- ATP [cytosol] + H2O [cytosol] + Phosphatidylethanolamine (dihexadecanoyl, n-C16:0) [cytosol] → ADP [cytosol] + H+ [cytosol] + Phosphate [cytosol] + Phosphatidylethanolamine (dihexadecanoyl, n-C16:0) [periplasm]. Phosphatidylethanolamine transport via ABC system (n-C16:0, periplasm), encoded by WP_086033835.1.
- ATP [cytosol] + H2O [cytosol] + Phosphatidylethanolamine (dihexadec-9enoyl, n-C16:1) [cytosol] → ADP [cytosol] + H+ [cytosol] + Phosphate [cytosol] + Phosphatidylethanolamine (dihexadec-9enoyl, n-C16:1) [periplasm]. Phosphatidylethanolamine transport via ABC system (n-C16:1, periplasm), encoded by WP_086033835.1.
- ATP [cytosol] + H2O [cytosol] + Phosphatidylethanolamine (dioctadecanoyl, n-C18:0) [cytosol] → ADP [cytosol] + H+ [cytosol] + Phosphate [cytosol] + Phosphatidylethanolamine (dioctadecanoyl, n-C18:0) [periplasm]. Phosphatidylethanolamine transport via ABC system (n-C18:0, periplasm), encoded by WP_086033835.1.
- ATP [cytosol] + H2O [cytosol] + Phosphatidylethanolamine (dioctadec-11-enoyl, n-C18:1) [cytosol] → ADP [cytosol] + H+ [cytosol] + Phosphate [cytosol] + Phosphatidylethanolamine (dioctadec-11-enoyl, n-C18:1) [periplasm]. Phosphatidylethanolamine transport via ABC system (n-C18:1, periplasm), encoded by WP_086033835.1.
- ATP [cytosol] + H2O [cytosol] + Phosphatidylglycerol (didodecanoyl, n-C12:0) [cytosol] → ADP [cytosol] + H+ [cytosol] + Phosphate [cytosol] + Phosphatidylglycerol (didodecanoyl, n-C12:0) [periplasm]. Phosphatidylglycerol transport via ABC system (n-C12:0, periplasm), encoded by WP_086033835.1.
- ATP [cytosol] + H2O [cytosol] + Phosphatidylglycerol (ditetradecanoyl, n-C14:0) [cytosol] → ADP [cytosol] + H+ [cytosol] + Phosphate [cytosol] + Phosphatidylglycerol (ditetradecanoyl, n-C14:0) [periplasm]. Phosphatidylglycerol transport via ABC system (n-C14:0, periplasm), encoded by WP_086033835.1.
- ATP [cytosol] + H2O [cytosol] + Phosphatidylglycerol (ditetradec-7-enoyl, n-C14:1) [cytosol] → ADP [cytosol] + H+ [cytosol] + Phosphate [cytosol] + Phosphatidylglycerol (ditetradec-7-enoyl, n-C14:1) [periplasm]. Phosphatidylglycerol transport via ABC system (n-C14:1, periplasm), encoded by WP_086033835.1.
- ATP [cytosol] + H2O [cytosol] + Phosphatidylglycerol (dihexadecanoyl, n-C16:0) [cytosol] → ADP [cytosol] + H+ [cytosol] + Phosphate [cytosol] + Phosphatidylglycerol (dihexadecanoyl, n-C16:0) [periplasm]. Phosphatidylglycerol transport via ABC system (n-C16:0, periplasm), encoded by WP_086033835.1.
- ATP [cytosol] + H2O [cytosol] + Phosphatidylglycerol (dihexadec-9-enoyl, n-C16:1) [cytosol] → ADP [cytosol] + H+ [cytosol] + Phosphate [cytosol] + Phosphatidylglycerol (dihexadec-9-enoyl, n-C16:1) [periplasm]. Phosphatidylglycerol transport via ABC system (n-C16:1, periplasm), encoded by WP_086033835.1.
- ATP [cytosol] + H2O [cytosol] + Phosphatidylglycerol (dioctadecanoyl, n-C18:0) [cytosol] → ADP [cytosol] + H+ [cytosol] + Phosphate [cytosol] + Phosphatidylglycerol (dioctadecanoyl, n-C18:0) [periplasm]. Phosphatidylglycerol transport via ABC system (n-C18:0, periplasm), encoded by WP_086033835.1.
- ATP [cytosol] + H2O [cytosol] + Phosphatidylglycerol (dioctadec-11-enoyl, n-C18:1) [cytosol] → ADP [cytosol] + H+ [cytosol] + Phosphate [cytosol] + Phosphatidylglycerol (dioctadec-11-enoyl, n-C18:1) [periplasm]. Phosphatidylglycerol transport via ABC system (n-C18:1, periplasm), encoded by WP_086033835.1.
- ATP [cytosol] + H2O [cytosol] + Phosphatidylglycerophosphate (didodecanoyl, n-C12:0) [cytosol] → ADP [cytosol] + H+ [cytosol] + Phosphate [cytosol] + Phosphatidylglycerophosphate (didodecanoyl, n-C12:0) [periplasm]. Phosphatidylglycerophosphate transport via ABC system (n-C12:0, periplasm), encoded by WP_086033835.1.
- ATP [cytosol] + H2O [cytosol] + Phosphatidylglycerophosphate (ditetradecanoyl, n-C14:0) [cytosol] → ADP [cytosol] + H+ [cytosol] + Phosphate [cytosol] + Phosphatidylglycerophosphate (ditetradecanoyl, n-C14:0) [periplasm]. Phosphatidylglycerophosphate transport via ABC system (n-C14:0, periplasm), encoded by WP_086033835.1.
- ATP [cytosol] + H2O [cytosol] + Phosphatidylglycerophosphate (ditetradec-7-enoyl, n-C14:1) [cytosol] → ADP [cytosol] + H+ [cytosol] + Phosphate [cytosol] + Phosphatidylglycerophosphate (ditetradec-7-enoyl, n-C14:1) [periplasm]. Phosphatidylglycerophosphate transport via ABC system (n-C14:1, periplasm), encoded by WP_086033835.1.
- ATP [cytosol] + H2O [cytosol] + Phosphatidylglycerophosphate (dihexadecanoyl, n-C16:0) [cytosol] → ADP [cytosol] + H+ [cytosol] + Phosphate [cytosol] + Phosphatidylglycerophosphate (dihexadecanoyl, n-C16:0) [periplasm]. Phosphatidylglycerophosphate transport via ABC system (n-C16:0, periplasm), encoded by WP_086033835.1.
- ATP [cytosol] + H2O [cytosol] + Phosphatidylglycerophosphate (dihexadec-9-enoyl, n-C16:1) [cytosol] → ADP [cytosol] + H+ [cytosol] + Phosphate [cytosol] + Phosphatidylglycerophosphate (dihexadec-9-enoyl, n-C16:1) [periplasm]. Phosphatidylglycerophosphate transport via ABC system (n-C16:1, periplasm), encoded by WP_086033835.1.
- ATP [cytosol] + H2O [cytosol] + Phosphatidylglycerophosphate (dioctadecanoyl, n-C18:0) [cytosol] → ADP [cytosol] + H+ [cytosol] + Phosphate [cytosol] + Phosphatidylglycerophosphate (dioctadecanoyl, n-C18:0) [periplasm]. Phosphatidylglycerophosphate transport via ABC system (n-C18:0, periplasm), encoded by WP_086033835.1.
- ATP [cytosol] + H2O [cytosol] + Phosphatidylglycerophosphate (dioctadec-11-enoyl, n-C18:1) [cytosol] → ADP [cytosol] + H+ [cytosol] + Phosphate [cytosol] + Phosphatidylglycerophosphate (dioctadec-11-enoyl, n-C18:1) [periplasm]. Phosphatidylglycerophosphate transport via ABC system (n-C18:1, periplasm), encoded by WP_086033835.1.
- ATP [cytosol] + H2O [cytosol] + Protoheme [cytosol] → ADP [cytosol] + H+ [cytosol] + Phosphate [cytosol] + Protoheme [periplasm]. Protoheme transport via ABC system (periplasm) (EC 3.6.3.41), encoded by WP_086034459.1 and WP_086034460.1 and WP_086034486.1.
- H2O [cytosol] + Diphosphate [cytosol] → 2 Phosphate [cytosol] + H+ [periplasm]. Inorganic diphosphatase (one proton translocation) (periplasm) (EC 3.6.1.1), encoded by WP_086032881.1.
- ATP [cytosol] + H2O [cytosol] + Putrescine [periplasm] → ADP [cytosol] + H+ [cytosol] + Phosphate [cytosol] + Putrescine [cytosol]. Putrescine transport via ABC system (periplasm) (EC 3.6.3.31), encoded by WP_086034170.1.
- H+ [periplasm] + Putrescine [periplasm] → H+ [cytosol] + Putrescine [cytosol]. Putrescine transport in via proton symport, encoded by WP_086033369.1.
- ATP [cytosol] + H2O [cytosol] + L-Threonine [periplasm] → ADP [cytosol] + H+ [cytosol] + Phosphate [cytosol] + L-Threonine [cytosol]. L-threonine transport via ABC system (periplasm), encoded by (WP_086033309.1 and WP_086033317.1 and WP_086034193.1 and WP_086034194.1 and WP_086034195.1) or (WP_086033309.1 and WP_086033317.1 and WP_086034194.1 and WP_086034195.1 and WP_086034699.1).
- H+ [periplasm] + L-Threonine [periplasm] ⇌ H+ [cytosol] + L-Threonine [cytosol]. L-threonine reversible transport via proton symport (periplasm), no gene assigned.
- Co2+ [cytosol] + H+ [periplasm] + Potassium [periplasm] → H+ [cytosol] + Potassium [cytosol] + Co2+ [periplasm]. Cobalt transport out via proton antiporter (periplasm), encoded by WP_086032872.1 and WP_086033337.1 and WP_086033341.1 and WP_086033347.1.
- Potassium [cytosol] + Ammonium [periplasm] → Ammonium [cytosol] + Potassium [periplasm]. Ammonium transport out via K+ antiport (periplasm), encoded by WP_086033888.1.
- Fe2+ [cytosol] + H+ [periplasm] + Potassium [periplasm] → H+ [cytosol] + Potassium [cytosol] + Fe2+ [periplasm]. Iron(II) transport out via antiport (periplasm), encoded by WP_086032872.1 and WP_086033337.1 and WP_086033341.1 and WP_086033347.1.
- GTP [cytosol] + H2O [cytosol] + Fe2+ [periplasm] → Fe2+ [cytosol] + GDP [cytosol] + H+ [cytosol] + Phosphate [cytosol]. Iron (II) transport via ABC system (GTP) (periplasm), encoded by WP_086034733.1.
- ATP [cytosol] + H2O [cytosol] + Potassium [periplasm] → ADP [cytosol] + Potassium [cytosol] + Phosphate [cytosol] + H+ [periplasm]. H+/K+ gastric/non-gastric P-ATPase and ABC ATPase (periplasm) (EC 3.6.3.12), encoded by WP_086033437.1 and WP_086033438.1 and WP_086033439.1.
- Nickel [cytosol] + H+ [periplasm] + Potassium [periplasm] → H+ [cytosol] + Potassium [cytosol] + Nickel [periplasm]. Nickel transport out via antiport (periplasm), encoded by WP_086032872.1 and WP_086033337.1 and WP_086033341.1 and WP_086033347.1.
- Zinc [cytosol] + H+ [periplasm] + Potassium [periplasm] → H+ [cytosol] + Potassium [cytosol] + Zinc [periplasm]. Zinc transport out via antiport (periplasm), encoded by WP_086032872.1 and WP_086033337.1 and WP_086033341.1 and WP_086033347.1.
- H+ [cytosol] + Indole [cytosol] → H+ [periplasm] + Indole [periplasm]. Indole transport via proton symport, irreversible (periplasm), encoded by WP_086033308.1 or WP_086033628.1 or (WP_086033307.1 and WP_086033308.1).
- H+ [periplasm] + Indole [periplasm] ⇌ H+ [cytosol] + Indole [cytosol]. Indole transport via proton symport, reversible (periplasm), no gene assigned.

Genes: WP_086033575.1, WP_086034446.1, WP_086034447.1, WP_086033563.1, WP_086034173.1, WP_086032872.1, WP_086033337.1, WP_086033341.1, WP_086033347.1, WP_086034733.1, WP_086033354.1, WP_086033437.1, WP_086033438.1, WP_086033439.1, WP_086033309.1, WP_086033317.1, WP_086034193.1, WP_086034194.1, WP_086034195.1, WP_086034699.1, WP_086033318.1, WP_086034191.1, WP_086034192.1, WP_086034700.1, WP_086034701.1, WP_086033308.1, WP_086033628.1, WP_086033307.1, WP_086033835.1, WP_086033888.1, WP_086034459.1, WP_086034460.1, WP_086034486.1, WP_086032881.1, WP_086034170.1, WP_086033369.1